# Ribosome biogenesis in eukaryotes - Rosa chinensis (China rose)
KEGG pathway rcn03008
Organism: Rosa chinensis (China rose) (Eukaryotes > Plants > Eudicots > Rose family)
Genes are placed on KEGG's reference pathway by orthology. The organism may not use every step.
Class: Genetic Information Processing > Translation

[Genes]
  112179694: casein kinase II subunit beta-2 isoform X1 [K03115]
  112196953: putative casein kinase II subunit beta-4 [K03115]
  121051572: casein kinase II subunit beta-1-like [K03115]
  112173189: casein kinase II subunit alpha-2 [K03097; EC 2.7.11.1]
  112187141: casein kinase II subunit alpha-2 [K03097; EC 2.7.11.1]
  112187372: casein kinase II subunit alpha [K03097; EC 2.7.11.1]
  112188346: nucleolar protein 6 [K14544]
  112185915: ribosomal RNA-processing protein 7 homolog [K14545]
  112167410: WD repeat-containing protein 43 [K14546]
  112182219: WD repeat-containing protein 43 isoform X1 [K14546]
  112195795: WD repeat-containing protein 43 [K14546]
  112169883: WD repeat-containing protein PCN isoform X1 [K14548]
  112178600: protein SLOW WALKER 1 [K14549]
  112194335: uncharacterized protein At3g06530 [K14550]
  112197241: WD repeat-containing protein 75 isoform X2 [K14552]
  112173103: U3 small nucleolar RNA-associated protein 18 homolog isoform X1 [K14553]
  112179031: LOW QUALITY PROTEIN: U3 small nucleolar RNA-associated protein 18 homolog [K14553]
  112200887: WD repeat-containing protein 36 [K14554]
  112185538: transducin beta-like protein 3 isoform X1 [K14555]
  112175487: WD repeat-containing protein 3 [K14556]
  112192728: WD repeat-containing protein 3 [K14556]
  112180628: U3 small nucleolar RNA-associated protein 6 homolog [K14557]
  112187474: periodic tryptophan protein 2 [K14558]
  112178666: U3 small nucleolar ribonucleoprotein protein MPP10 [K14559]
  112188365: U3 small nucleolar ribonucleoprotein protein IMP3 [K14560]
  112176023: U3 small nucleolar ribonucleoprotein protein IMP4 [K14561]
  112199846: brix domain-containing protein ZK795.3 [K14561]
  112181383: rRNA 2'-O-methyltransferase fibrillarin 1 [K14563; EC 2.1.1.-]
  112185181: rRNA 2'-O-methyltransferase fibrillarin 1 [K14563; EC 2.1.1.-]
  112179286: nucleolar protein 56 [K14564]
  112192927: probable nucleolar protein 5-2 [K14565]
  112188400: NHP2-like protein 1 [K12845]
  112179117: H/ACA ribonucleoprotein complex subunit 4 [K11131; EC 5.4.99.-]
  112176155: H/ACA ribonucleoprotein complex subunit 2-like protein [K11129]
  112193188: putative H/ACA ribonucleoprotein complex subunit 1-like protein 1 [K11128]
  112174321: H/ACA ribonucleoprotein complex subunit 3-like protein [K11130]
  112196734: rRNA-processing protein FCF1 homolog [K14566]
  112172521: uncharacterized protein C57A7.06 [K14567]
  112196745: ribosomal RNA small subunit methyltransferase nep-1 [K14568; EC 2.1.1.260]
  112199439: ribosomal RNA small subunit methyltransferase NEP1 [K14568; EC 2.1.1.260]
  112165032: ribosome biogenesis protein BMS1 homolog isoform X1 [K14569]
  112199833: ribosome biogenesis protein BMS1 homolog isoform X1 [K14569]
  112187309: RNA cytidine acetyltransferase 1 [K14521; EC 2.3.1.-]
  112201789: probable RNA 3'-terminal phosphate cyclase-like protein [K11108]
  112191682: ribonucleases P/MRP protein subunit POP1 [K01164; EC 3.1.26.5]
  112194776: ribonuclease P protein subunit p29 isoform X1 [K03538; EC 3.1.26.5]
  112184953: probable ribonuclease P/MRP protein subunit POP5 [K03537; EC 3.1.26.5]
  112192125: probable ribonuclease P/MRP protein subunit POP5 [K03537; EC 3.1.26.5]
  112167694: protein GAMETOPHYTE DEFECTIVE 1 [K03539; EC 3.1.26.5]
  112197837: uncharacterized protein LOC112197837 isoform X1 [K03539; EC 3.1.26.5]
  112174295: small RNA degrading nuclease 5 isoform X2 [K14570; EC 3.1.-.-]
  112187567: small RNA degrading nuclease 3 isoform X1 [K14570; EC 3.1.-.-]
  112167550: oligoribonuclease isoform X1 [K13288; EC 3.1.-.-]
  112169420: 5'-3' exoribonuclease 3 isoform X1 [K12619; EC 3.1.13.-]
  112164681: nucleolar GTP-binding protein 1 [K06943]
  112196099: nucleolar GTP-binding protein 1 isoform X1 [K06943]
  112179448: nuclear/nucleolar GTPase 2 [K14537]
  112173946: guanine nucleotide-binding protein-like NSN1 [K14538]
  112169647: cell division control protein 48 homolog C [K14571]
  112169940: cell division control protein 48 homolog C [K14571]
  112171842: cell division control protein 48 homolog C [K14571]
  112198968: cell division control protein 48 homolog C [K14571]
  112188271: midasin isoform X2 [K14572]
  112170289: RNA-binding protein 28 isoform X1 [K14573]
  112175913: RNA-binding NOB1-like protein [K11883]
  112177750: RNA-binding NOB1-like protein [K11883]
  112179226: RNA-binding NOB1-like protein isoform X2 [K11883]
  112174761: GTP-binding nuclear protein Ran-3 [K07936]
  112174763: GTP-binding nuclear protein Ran-1 [K07936]
  112189674: GTP-binding nuclear protein Ran-3 [K07936]
  112185339: protein EXPORTIN 1A [K14290]
  112193070: 60S ribosomal export protein NMD3 [K07562]
  112198021: 60S ribosomal export protein NMD3 [K07562]
  112168777: eukaryotic translation initiation factor 6-2 [K03264]
  112199935: eukaryotic translation initiation factor 6-2 [K03264]
  112174600: ribosome maturation protein SBDS [K14574]
  112170389: elongation factor-like GTPase 1 [K14536; EC 3.6.5.-]
  112164236: GTPase LSG1-2 [K14539; EC 3.6.1.-]
  112175226: adenylate kinase isoenzyme 6 homolog [K18532; EC 2.7.4.3]
  112166217: serine/threonine-protein kinase RIO1 [K07178; EC 2.7.11.1]
  112168231: LOW QUALITY PROTEIN: serine/threonine-protein kinase RIO1 [K07178; EC 2.7.11.1]
  112180287: serine/threonine-protein kinase rio1 [K07178; EC 2.7.11.1]
  112176854: serine/threonine-protein kinase rio2 isoform X1 [K07179; EC 2.7.11.1]
  112182789: serine/threonine-protein kinase rio2 isoform X1 [K07179; EC 2.7.11.1]
  112195621: 18S ribosomal RNA [K01979]
  112195544: 5.8S ribosomal RNA [K01986]
  112195624: 28S ribosomal RNA [K01982]
  112168494: 5S ribosomal RNA [K01981]
  112174889: 5S ribosomal RNA [K01981]
  112174956: 5S ribosomal RNA [K01981]
  112183022: 5S ribosomal RNA [K01981]
  112183023: 5S ribosomal RNA [K01981]
  112183024: 5S ribosomal RNA [K01981]
  112183025: 5S ribosomal RNA [K01981]
  112183026: 5S ribosomal RNA [K01981]
  112183028: 5S ribosomal RNA [K01981]
  112183029: 5S ribosomal RNA [K01981]
  112183030: 5S ribosomal RNA [K01981]
  112183031: 5S ribosomal RNA [K01981]
  112183032: 5S ribosomal RNA [K01981]
  112183033: 5S ribosomal RNA [K01981]
  112183034: 5S ribosomal RNA [K01981]
  112183035: 5S ribosomal RNA [K01981]
  112183036: 5S ribosomal RNA [K01981]
  112183037: 5S ribosomal RNA [K01981]
  112183038: 5S ribosomal RNA [K01981]
  112183039: 5S ribosomal RNA [K01981]
  112183040: 5S ribosomal RNA [K01981]
  112183041: 5S ribosomal RNA [K01981]
  112183042: 5S ribosomal RNA [K01981]
  112183044: 5S ribosomal RNA [K01981]
  112183045: 5S ribosomal RNA [K01981]
  112183046: 5S ribosomal RNA [K01981]
  112183047: 5S ribosomal RNA [K01981]
  112183048: 5S ribosomal RNA [K01981]
  112183049: 5S ribosomal RNA [K01981]
  112183050: 5S ribosomal RNA [K01981]
  112183051: 5S ribosomal RNA [K01981]
  112183052: 5S ribosomal RNA [K01981]
  112183053: 5S ribosomal RNA [K01981]
  112183054: 5S ribosomal RNA [K01981]
  112183055: 5S ribosomal RNA [K01981]
  112183056: 5S ribosomal RNA [K01981]
  112183057: 5S ribosomal RNA [K01981]
  112183058: 5S ribosomal RNA [K01981]
  112183060: 5S ribosomal RNA [K01981]
  112183061: 5S ribosomal RNA [K01981]
  112183062: 5S ribosomal RNA [K01981]
  112183063: 5S ribosomal RNA [K01981]
  112183064: 5S ribosomal RNA [K01981]
  112183065: 5S ribosomal RNA [K01981]
  112183066: 5S ribosomal RNA [K01981]
  112183067: 5S ribosomal RNA [K01981]
  112183068: 5S ribosomal RNA [K01981]
  112183069: 5S ribosomal RNA [K01981]
  112183070: 5S ribosomal RNA [K01981]
  112183071: 5S ribosomal RNA [K01981]
  112183072: 5S ribosomal RNA [K01981]
  112183073: 5S ribosomal RNA [K01981]
  112183074: 5S ribosomal RNA [K01981]
  112183076: 5S ribosomal RNA [K01981]
  112183077: 5S ribosomal RNA [K01981]
  112183078: 5S ribosomal RNA [K01981]
  112183079: 5S ribosomal RNA [K01981]
  112183080: 5S ribosomal RNA [K01981]
  112183081: 5S ribosomal RNA [K01981]
  112183082: 5S ribosomal RNA [K01981]
  112183083: 5S ribosomal RNA [K01981]
  112183084: 5S ribosomal RNA [K01981]
  112183085: 5S ribosomal RNA [K01981]
  112183086: 5S ribosomal RNA [K01981]
  112183087: 5S ribosomal RNA [K01981]
  112183088: 5S ribosomal RNA [K01981]
  112183089: 5S ribosomal RNA [K01981]
  112183090: 5S ribosomal RNA [K01981]
  112183091: 5S ribosomal RNA [K01981]
  112183092: 5S ribosomal RNA [K01981]
  112183093: 5S ribosomal RNA [K01981]
  112183094: 5S ribosomal RNA [K01981]
  112183095: 5S ribosomal RNA [K01981]
  112183096: 5S ribosomal RNA [K01981]
  112183097: 5S ribosomal RNA [K01981]
  112183098: 5S ribosomal RNA [K01981]
  112183099: 5S ribosomal RNA [K01981]
  112183100: 5S ribosomal RNA [K01981]
  112183102: 5S ribosomal RNA [K01981]
  112183103: 5S ribosomal RNA [K01981]
  112183104: 5S ribosomal RNA [K01981]
  112183105: 5S ribosomal RNA [K01981]
  112183106: 5S ribosomal RNA [K01981]
  112183107: 5S ribosomal RNA [K01981]
  112183108: 5S ribosomal RNA [K01981]
  112183109: 5S ribosomal RNA [K01981]
  112183110: 5S ribosomal RNA [K01981]
  112183111: 5S ribosomal RNA [K01981]
  112183113: 5S ribosomal RNA [K01981]
  112183114: 5S ribosomal RNA [K01981]
  112183115: 5S ribosomal RNA [K01981]
  112183116: 5S ribosomal RNA [K01981]
  112183117: 5S ribosomal RNA [K01981]
  112183119: 5S ribosomal RNA [K01981]
  112183120: 5S ribosomal RNA [K01981]
  112183121: 5S ribosomal RNA [K01981]
  112183122: 5S ribosomal RNA [K01981]
  112183123: 5S ribosomal RNA [K01981]
  112183124: 5S ribosomal RNA [K01981]
  112183125: 5S ribosomal RNA [K01981]
  112183126: 5S ribosomal RNA [K01981]
  112183128: 5S ribosomal RNA [K01981]
  112183129: 5S ribosomal RNA [K01981]
  112183133: 5S ribosomal RNA [K01981]
  112183134: 5S ribosomal RNA [K01981]
  112183137: 5S ribosomal RNA [K01981]
  112183148: 5S ribosomal RNA [K01981]
  112183160: 5S ribosomal RNA [K01981]
  112183172: 5S ribosomal RNA [K01981]
  112183183: 5S ribosomal RNA [K01981]
  112183195: 5S ribosomal RNA [K01981]
  112183204: 5S ribosomal RNA [K01981]
  112183205: 5S ribosomal RNA [K01981]
  112183206: 5S ribosomal RNA [K01981]
  112183208: 5S ribosomal RNA [K01981]
  112183209: 5S ribosomal RNA [K01981]
  112183210: 5S ribosomal RNA [K01981]
  112183211: 5S ribosomal RNA [K01981]
  112183212: 5S ribosomal RNA [K01981]
  112183213: 5S ribosomal RNA [K01981]
  112183214: 5S ribosomal RNA [K01981]
  112183215: 5S ribosomal RNA [K01981]
  112183216: 5S ribosomal RNA [K01981]
  112183217: 5S ribosomal RNA [K01981]
  112183218: 5S ribosomal RNA [K01981]
  112183219: 5S ribosomal RNA [K01981]
  112183220: 5S ribosomal RNA [K01981]
  112183221: 5S ribosomal RNA [K01981]
  112183222: 5S ribosomal RNA [K01981]
  112183223: 5S ribosomal RNA [K01981]
  112183224: 5S ribosomal RNA [K01981]
  112183225: 5S ribosomal RNA [K01981]
  112183226: 5S ribosomal RNA [K01981]
  112183227: 5S ribosomal RNA [K01981]
  112183228: 5S ribosomal RNA [K01981]
  112183229: 5S ribosomal RNA [K01981]
  112183230: 5S ribosomal RNA [K01981]
  112183231: 5S ribosomal RNA [K01981]
  112183232: 5S ribosomal RNA [K01981]
  112183233: 5S ribosomal RNA [K01981]
  112183234: 5S ribosomal RNA [K01981]
  112183235: 5S ribosomal RNA [K01981]
  112183236: 5S ribosomal RNA [K01981]
  112191039: 5S ribosomal RNA [K01981]
  112195462: 5S ribosomal RNA [K01981]
  112195463: 5S ribosomal RNA [K01981]
  112195464: 5S ribosomal RNA [K01981]
  112195465: 5S ribosomal RNA [K01981]
  112195466: 5S ribosomal RNA [K01981]
  112195467: 5S ribosomal RNA [K01981]
  112195468: 5S ribosomal RNA [K01981]
  112195469: 5S ribosomal RNA [K01981]
  112195470: 5S ribosomal RNA [K01981]
  112195471: 5S ribosomal RNA [K01981]
  112195472: 5S ribosomal RNA [K01981]
  112195473: 5S ribosomal RNA [K01981]
  112195474: 5S ribosomal RNA [K01981]
  112195476: 5S ribosomal RNA [K01981]
  112195477: 5S ribosomal RNA [K01981]
  112195478: 5S ribosomal RNA [K01981]
  112195479: 5S ribosomal RNA [K01981]
  112195480: 5S ribosomal RNA [K01981]
  112195481: 5S ribosomal RNA [K01981]
  112195482: 5S ribosomal RNA [K01981]
  112195483: 5S ribosomal RNA [K01981]
  112195484: 5S ribosomal RNA [K01981]
  112195485: 5S ribosomal RNA [K01981]
  112195486: 5S ribosomal RNA [K01981]
  112195487: 5S ribosomal RNA [K01981]
  112195488: 5S ribosomal RNA [K01981]
  112195489: 5S ribosomal RNA [K01981]
  112195490: 5S ribosomal RNA [K01981]
  112195492: 5S ribosomal RNA [K01981]
  112195493: 5S ribosomal RNA [K01981]
  112195494: 5S ribosomal RNA [K01981]
  112195495: 5S ribosomal RNA [K01981]
  112195496: 5S ribosomal RNA [K01981]
  112195497: 5S ribosomal RNA [K01981]
  112195498: 5S ribosomal RNA [K01981]
  112195499: 5S ribosomal RNA [K01981]
  112195500: 5S ribosomal RNA [K01981]
  112195501: 5S ribosomal RNA [K01981]
  112195502: 5S ribosomal RNA [K01981]
  112195503: 5S ribosomal RNA [K01981]
  112195504: 5S ribosomal RNA [K01981]
  112195505: 5S ribosomal RNA [K01981]
  112195506: 5S ribosomal RNA [K01981]
  112195508: 5S ribosomal RNA [K01981]
  112195509: 5S ribosomal RNA [K01981]
  112195510: 5S ribosomal RNA [K01981]
  112195511: 5S ribosomal RNA [K01981]
  112195512: 5S ribosomal RNA [K01981]
  112195513: 5S ribosomal RNA [K01981]
  112195514: 5S ribosomal RNA [K01981]
  112195515: 5S ribosomal RNA [K01981]
  112195516: 5S ribosomal RNA [K01981]
  112195517: 5S ribosomal RNA [K01981]
  112195518: 5S ribosomal RNA [K01981]
  112195519: 5S ribosomal RNA [K01981]
  112195520: 5S ribosomal RNA [K01981]
  112195521: 5S ribosomal RNA [K01981]
  112195522: 5S ribosomal RNA [K01981]
  112195524: 5S ribosomal RNA [K01981]
  112195525: 5S ribosomal RNA [K01981]
  112195526: 5S ribosomal RNA [K01981]
  112195527: 5S ribosomal RNA [K01981]
  112195528: 5S ribosomal RNA [K01981]
  112195529: 5S ribosomal RNA [K01981]
  112195530: 5S ribosomal RNA [K01981]
  112195531: 5S ribosomal RNA [K01981]
  112195532: 5S ribosomal RNA [K01981]
  112195533: 5S ribosomal RNA [K01981]
  112195534: 5S ribosomal RNA [K01981]
  112195535: 5S ribosomal RNA [K01981]
  112195536: 5S ribosomal RNA [K01981]
  112195538: 5S ribosomal RNA [K01981]
  112195548: 5S ribosomal RNA [K01981]
  112195559: 5S ribosomal RNA [K01981]
  112195571: 5S ribosomal RNA [K01981]
  112195577: 5S ribosomal RNA [K01981]
  112195584: 5S ribosomal RNA [K01981]
  112195595: 5S ribosomal RNA [K01981]
  112195607: 5S ribosomal RNA [K01981]
  112195618: 5S ribosomal RNA [K01981]
  112195625: 5S ribosomal RNA [K01981]
  112195626: 5S ribosomal RNA [K01981]
  112195627: 5S ribosomal RNA [K01981]
  112195628: 5S ribosomal RNA [K01981]
  112195629: 5S ribosomal RNA [K01981]
  112195630: 5S ribosomal RNA [K01981]
  112195631: 5S ribosomal RNA [K01981]
  112195632: 5S ribosomal RNA [K01981]
  112195633: 5S ribosomal RNA [K01981]
  112195634: 5S ribosomal RNA [K01981]
  112195635: 5S ribosomal RNA [K01981]
  112195636: 5S ribosomal RNA [K01981]
  112195637: 5S ribosomal RNA [K01981]
  112195638: 5S ribosomal RNA [K01981]
  112195639: 5S ribosomal RNA [K01981]
  112195640: 5S ribosomal RNA [K01981]
  112195641: 5S ribosomal RNA [K01981]
  112195642: 5S ribosomal RNA [K01981]
  112195643: 5S ribosomal RNA [K01981]
  112195644: 5S ribosomal RNA [K01981]
  112195645: 5S ribosomal RNA [K01981]
  112195646: 5S ribosomal RNA [K01981]
  112195647: 5S ribosomal RNA [K01981]
  112195648: 5S ribosomal RNA [K01981]
  112195649: 5S ribosomal RNA [K01981]
  112195650: 5S ribosomal RNA [K01981]
  112195651: 5S ribosomal RNA [K01981]
  112195652: 5S ribosomal RNA [K01981]
  112195653: 5S ribosomal RNA [K01981]
  112195654: 5S ribosomal RNA [K01981]
  112195655: 5S ribosomal RNA [K01981]
  112195656: 5S ribosomal RNA [K01981]
  112195657: 5S ribosomal RNA [K01981]
  112195658: 5S ribosomal RNA [K01981]
  112201180: 5S ribosomal RNA [K01981]
  112201242: 5S ribosomal RNA [K01981]
  112168573: small nucleolar RNA U3 [K14483]
  112168574: small nucleolar RNA U3 [K14483]
  112168575: small nucleolar RNA U3 [K14483]
  112168576: small nucleolar RNA U3 [K14483]
  112168577: small nucleolar RNA U3 [K14483]
  112168579: small nucleolar RNA U3 [K14483]
  112201235: small nucleolar RNA U3 [K14483]
